NAD(+) biosynthesis in Arenimonas metalli CF5-1

Class: Cofactor biosynthesis. Proteins placed by automatic annotation (unreviewed entries).

Sub-pathway: deamido-NAD(+) from nicotinate D-ribonucleotide
Step 1 of 1: nicotinate-nucleotide adenylyltransferase (EC 2.7.7.18). Genes: nadD (N787_10060, A0A091B6U2)
  nicotinate beta-D-ribonucleotide + ATP + H(+) = deamido-NAD(+) + diphosphate [RHEA:22860]

Sub-pathway: NAD(+) from deamido-NAD(+) (L-Gln route)
Step 1 of 1: NAD(+) synthase (glutamine-hydrolyzing) (EC 6.3.5.1). Genes: nadE (N787_09165, A0A091B6Z9)
  deamido-NAD(+) + L-glutamine + ATP + H2O = L-glutamate + AMP + diphosphate + NAD(+) + H(+) [RHEA:24384]

Sub-pathway: iminoaspartate from L-aspartate (oxidase route)
Step 1 of 1: L-aspartate oxidase (EC 1.4.3.16). Genes: N787_07135 (A0A091B922)
  L-aspartate + O2 = iminosuccinate + H2O2 [RHEA:25876]

Sub-pathway: quinolinate from L-kynurenine
Step 1 of 3: kynurenine 3-monooxygenase (EC 1.14.13.9). Genes: kmo (N787_00825, A0A091BRB9)
  L-kynurenine + NADPH + O2 + H(+) = 3-hydroxy-L-kynurenine + NADP(+) + H2O [RHEA:20545]
Step 2 of 3: kynureninase (EC 3.7.1.3). Genes: kynU (N787_00835, A0A091B5U3)
  3-hydroxy-L-kynurenine + H2O = 3-hydroxyanthranilate + L-alanine + H(+) [RHEA:25143]
  L-kynurenine + H2O = anthranilate + L-alanine + H(+) [RHEA:16813]
Step 3 of 3: 3-hydroxyanthranilate 3,4-dioxygenase (EC 1.13.11.6). Genes: nbaC (N787_00850, A0A091BRC6)
  3-hydroxyanthranilate + O2 = (2Z,4Z)-2-amino-3-carboxymuconate 6-semialdehyde [RHEA:17953]

Sub-pathway: quinolinate from iminoaspartate
Step 1 of 1: quinolinate synthase (EC 2.5.1.72). Genes: nadA (N787_07130, A0A091B8D8)
  iminosuccinate + dihydroxyacetone phosphate = quinolinate + phosphate + 2 H2O + H(+) [RHEA:25888]

Not placed at a step:
Other members. Genes: N787_07290 (A0A091B941)
